Organism: Apis cerana cerana. Proteins placed by automatic annotation (unreviewed entries).

Member: protein xylosyltransferase (EC 2.4.2.26). Genes: APICC_01629 (A0A2A3ENU4)
  L-seryl-[protein] + UDP-alpha-D-xylose = 3-O-(beta-D-xylosyl)-L-seryl-[protein] + UDP + H(+) [RHEA:50192]
Other members. Genes: APICC_02441 (A0A2A3EGP8)

Pathway: heparan sulfate biosynthesis (glycan metabolism) in Apis cerana cerana.
